L-cysteine biosynthesis in Sclerurus mexicanus

Class: Amino-acid biosynthesis. Proteins placed by automatic annotation (unreviewed entries).

Sub-pathway: L-cysteine from L-homocysteine and L-serine
Step 1 of 2: cystathionine beta-synthase (EC 4.2.1.22). Genes: Cbs_3 (SCLMEX_R06574, A0A7K8W3E9)
  L-homocysteine + L-serine = L,L-cystathionine + H2O [RHEA:10112]
Step 2 of 2: cystathionine gamma-lyase (EC 4.4.1.1); homocysteine desulfhydrase (EC 4.4.1.2). Genes: Cth (SCLMEX_R07402, A0A7K8WSK5)
  L,L-cystathionine + H2O = 2-oxobutanoate + L-cysteine + NH4(+) [RHEA:14005]
  L-homoserine = 2-oxobutanoate + NH4(+) [RHEA:24923]
  L-cysteine + H2O = hydrogen sulfide + pyruvate + NH4(+) + H(+) [RHEA:24931]
  L-homocysteine + H2O = 2-oxobutanoate + hydrogen sulfide + NH4(+) + H(+) [RHEA:14501]
  L-selenocystathionine + H2O = L-selenocysteine + 2-oxobutanoate + NH4(+) [RHEA:31151]
